A KEGG organism pathway
Organism: Capricornis sumatraensis (Sumatran serow) (Eukaryotes > Animals > Mammals > Artiodactyla)
Projected from a reference pathway through KEGG orthologs, so not all of it need apply to this organism.

[Reactions]
* L-Tyrosine => L-Tyrosyl-tRNA(Tyr). ATP + L-Tyrosine + tRNA(Tyr) <=> AMP + Diphosphate + L-Tyrosyl-tRNA(Tyr) (R02918, EC 6.1.1.1). Catalysed by tyrosyl-tRNA synthetase: YARS1 (138075812), YARS2 (138078476).
* L-Alanine => L-Alanyl-tRNA. ATP + L-Alanine + tRNA(Ala) <=> AMP + Diphosphate + L-Alanyl-tRNA (R03038, EC 6.1.1.7). Catalysed by alanyl-tRNA synthetase: AARS1 (138097195), AARS2 (138098075).
* L-Arginine => L-Arginyl-tRNA(Arg). ATP + L-Arginine + tRNA(Arg) <=> AMP + Diphosphate + L-Arginyl-tRNA(Arg) (R03646, EC 6.1.1.19). Catalysed by arginyl-tRNA synthetase: RARS1 (138086019), RARS2 (138089717).
* L-Asparagine => L-Asparaginyl-tRNA(Asn). ATP + L-Asparagine + tRNA(Asn) <=> AMP + Diphosphate + L-Asparaginyl-tRNA(Asn) (R03648, EC 6.1.1.22). Catalysed by asparaginyl-tRNA synthetase: NARS2 (138083193), NARS1 (138097514).
* L-Asparaginyl-tRNA(Asn) => L-Aspartyl-tRNA(Asn). L-Asparaginyl-tRNA(Asn) + L-Glutamate + Orthophosphate + ADP <=> L-Aspartyl-tRNA(Asn) + L-Glutamine + ATP + H2O (R04212, EC 6.3.5.6). Catalysed by aspartyl-tRNA(Asn)/glutamyl-tRNA(Gln) amidotransferase subunit A: QRSL1 (138089710); aspartyl-tRNA(Asn)/glutamyl-tRNA(Gln) amidotransferase subunit B: GATB (138093877); aspartyl-tRNA(Asn)/glutamyl-tRNA(Gln) amidotransferase subunit C: GATC (138093775).
* L-Cysteine => L-Cysteinyl-tRNA(Cys). ATP + L-Cysteine + tRNA(Cys) <=> AMP + Diphosphate + L-Cysteinyl-tRNA(Cys) (R03650, EC 6.1.1.16). Catalysed by cysteinyl-tRNA synthetase: CARS1 (138082993), CARS2 (138089088).
* L-Glutamine => Glutaminyl-tRNA. ATP + L-Glutamine + tRNA(Gln) <=> AMP + Diphosphate + Glutaminyl-tRNA (R03652, EC 6.1.1.18). Catalysed by glutaminyl-tRNA synthetase: QARS1 (138087129).
* Glutaminyl-tRNA => L-Glutamyl-tRNA(Gln). Glutaminyl-tRNA + L-Glutamate + Orthophosphate + ADP <=> L-Glutamyl-tRNA(Gln) + L-Glutamine + ATP + H2O (R03905, EC 6.3.5.7). Catalysed by aspartyl-tRNA(Asn)/glutamyl-tRNA(Gln) amidotransferase subunit A: QRSL1; aspartyl-tRNA(Asn)/glutamyl-tRNA(Gln) amidotransferase subunit B: GATB; aspartyl-tRNA(Asn)/glutamyl-tRNA(Gln) amidotransferase subunit C: GATC.
* Glycine => Glycyl-tRNA(Gly). ATP + Glycine + tRNA(Gly) <=> AMP + Diphosphate + Glycyl-tRNA(Gly) (R03654, EC 6.1.1.14). Catalysed by glycyl-tRNA synthetase: GARS1 (138079833).
* L-Histidine => L-Histidyl-tRNA(His). ATP + L-Histidine + tRNA(His) <=> AMP + Diphosphate + L-Histidyl-tRNA(His) (R03655, EC 6.1.1.21). Catalysed by histidyl-tRNA synthetase: HARS1 (138085735), 138086442.
* L-Isoleucine => L-Isoleucyl-tRNA(Ile). ATP + L-Isoleucine + tRNA(Ile) <=> AMP + Diphosphate + L-Isoleucyl-tRNA(Ile) (R03656, EC 6.1.1.5). Catalysed by isoleucyl-tRNA synthetase: IARS1 (138081045), IARS2 (138090854).
* L-Leucine => L-Leucyl-tRNA. ATP + L-Leucine + tRNA(Leu) <=> AMP + Diphosphate + L-Leucyl-tRNA (R03657, EC 6.1.1.4). Catalysed by leucyl-tRNA synthetase: LARS1 (138085223), LARS2 (138087299).
* L-Lysine => L-Lysyl-tRNA. ATP + L-Lysine + tRNA(Lys) <=> AMP + Diphosphate + L-Lysyl-tRNA (R03658, EC 6.1.1.6). Catalysed by lysyl-tRNA synthetase, class II: KARS1 (138095947).
* L-Methionine => L-Methionyl-tRNA. ATP + L-Methionine + tRNA(Met) <=> AMP + Diphosphate + L-Methionyl-tRNA (R03659, EC 6.1.1.10). Catalysed by methionyl-tRNA synthetase: MARS2 (138076822), MARS1 (138077800).
* L-Methionyl-tRNA + 10-Formyltetrahydrofolate <=> Tetrahydrofolate + N-Formylmethionyl-tRNA (R03940, EC 2.1.2.9). Catalysed by methionyl-tRNA formyltransferase: MTFMT (138073530).
* L-Phenylalanine => L-Phenylalanyl-tRNA(Phe). ATP + L-Phenylalanine + tRNA(Phe) <=> AMP + Diphosphate + L-Phenylalanyl-tRNA(Phe) (R03660, EC 6.1.1.20). Catalysed by phenylalanyl-tRNA synthetase alpha chain: FARS2 (138069560), FARSA (138085325); phenylalanyl-tRNA synthetase beta chain: FARSB (138075754).
* L-Proline => L-Prolyl-tRNA(Pro). ATP + L-Proline + tRNA(Pro) <=> AMP + Diphosphate + L-Prolyl-tRNA(Pro) (R03661, EC 6.1.1.15). Catalysed by prolyl-tRNA synthetase: PARS2 (138072580); bifunctional glutamyl/prolyl-tRNA synthetase: EPRS1 (138090182).
* L-Serine => L-Seryl-tRNA(Ser). ATP + L-Serine + tRNA(Ser) <=> AMP + Diphosphate + L-Seryl-tRNA(Ser) (R03662, EC 6.1.1.11). Catalysed by seryl-tRNA synthetase: SARS1 (138071728), SARS2 (138096058).
* L-Threonine => L-Threonyl-tRNA(Thr). ATP + L-Threonine + tRNA(Thr) <=> AMP + Diphosphate + L-Threonyl-tRNA(Thr) (R03663, EC 6.1.1.3). Catalysed by threonyl-tRNA synthetase: TARS2 (138071174), TARS1 (138094580), TARS3 (138095253).
* L-Tryptophan => L-Tryptophanyl-tRNA(Trp). ATP + L-Tryptophan + tRNA(Trp) <=> AMP + Diphosphate + L-Tryptophanyl-tRNA(Trp) (R03664, EC 6.1.1.2). Catalysed by tryptophanyl-tRNA synthetase: WARS2 (138073270), WARS1 (138095159).
* L-Valine => L-Valyl-tRNA(Val). ATP + L-Valine + tRNA(Val) <=> AMP + Diphosphate + L-Valyl-tRNA(Val) (R03665, EC 6.1.1.9). Catalysed by valyl-tRNA synthetase: VARS2 (138069591), VARS1 (138069669).
* L-Aspartate => L-Aspartyl-tRNA(Asp). tRNA(Asp) + L-Aspartate + ATP <=> L-Aspartyl-tRNA(Asp) + Diphosphate + AMP (R05577, EC 6.1.1.12). Catalysed by aspartyl-tRNA synthetase: DARS2 (138090543); aspartyl-tRNA synthetase: DARS1 (138075561).
* L-Glutamate => L-Glutamyl-tRNA(Glu). tRNA(Glu) + L-Glutamate + ATP <=> L-Glutamyl-tRNA(Glu) + Diphosphate + AMP (R05578, EC 6.1.1.17). Catalysed by glutamyl-tRNA synthetase: EARS2 (138076083); bifunctional glutamyl/prolyl-tRNA synthetase: EPRS1.
* L-Serine => L-Seryl-tRNA(Sec). ATP + L-Serine + tRNA(Sec) <=> AMP + Diphosphate + L-Seryl-tRNA(Sec) (R08218, EC 6.1.1.11). Catalysed by seryl-tRNA synthetase: SARS1, SARS2.
* L-Seryl-tRNA(Sec) => O-Phosphoseryl-tRNA(Sec). L-Seryl-tRNA(Sec) + ATP <=> O-Phosphoseryl-tRNA(Sec) + ADP (R08223, EC 2.7.1.164). Catalysed by O-phosphoseryl-tRNA(Sec) kinase: PSTK (138070464).
* O-Phosphoseryl-tRNA(Sec) => L-Selenocysteinyl-tRNA(Sec). O-Phosphoseryl-tRNA(Sec) + Selenophosphoric acid + H2O <=> L-Selenocysteinyl-tRNA(Sec) + 2 Orthophosphate (R08224, EC 2.9.1.2). Catalysed by O-phospho-L-seryl-tRNASec:L-selenocysteinyl-tRNA synthase: SEPSECS (138081948).

[Other genes on the map]
* J280_mgt09 (79565126): tRNA Asn [K14220]
* J280_mgt13 (79565129): tRNA Asp [K14221]
* J280_mgt10 (79565127): tRNA Cys [K14222]
* J280_mgt05 (79565123): tRNA Gln [K14223]
* J280_mgt20 (79565116): tRNA Glu [K14224]
* J280_mgt17 (79565115): tRNA His [K14226]
* J280_mgt04 (79565109): tRNA Ile [K14227]
* J280_mgt01 (79565118): tRNA Phe [K14231]
* J280_mgt22 (79565132): tRNA Pro [K14232]
* J280_mgt07 (79565110): tRNA Trp [K14235]
* J280_mgt11 (79565128): tRNA Tyr [K14236]

This pathway is Aminoacyl-tRNA biosynthesis - Capricornis sumatraensis (Sumatran serow).
KEGG pathway csum00970
Class: Genetic Information Processing > Translation
